EMBL GEMs Bacillus abyssalis DSM 25875: Histidine metabolism
Organism: Bacillus abyssalis DSM 25875
10 reactions and 16 genes.
The model file names no subsystems; reactions are grouped by the subsystem or pathway that their identifiers have in BiGG, VMH, KEGG or MetaCyc, so a group may be only a fragment of its pathway.

1. Allantoate amidinohydrolase  reversible (ALLTAHr), EC 3.5.3.4
   Allantoate + H2O ⇌ (-)-Ureidoglycolate + Urea  (cytosol)
   Genes: WP_078412096.1

2. Histidinol-phosphatase (HISTP), EC 3.1.3.15
   H2O + L-Histidinol phosphate → L-Histidinol + Phosphate  (cytosol)
   Genes: WP_078414050.1

3. Histidinol dehydrogenase (HISTD), EC 1.1.1.23
   H2O + L-Histidinol + 2 NAD+ → 3 H+ + L-Histidine + 2 NADH  (cytosol)
   Genes: WP_078411643.1 or WP_078412618.1 or WP_078414263.1

4. Histidase r (HISDr), EC 4.3.1.3
   L-Histidine → Ammonium + Urocanate  (cytosol)
   Genes: WP_078410244.1 or WP_078412664.1

5. Urocanase (URCN), EC 4.2.1.49
   H2O + Urocanate → 4-Imidazolone-5-propanoate  (cytosol)
   Genes: WP_078412660.1 or WP_078414733.1

6. Imidazolonepropionase (IZPN), EC 3.5.2.7
   H2O + 4-Imidazolone-5-propanoate → H+ + N-Formimidoyl-L-glutamate  (cytosol)
   Genes: WP_078412363.1 or WP_078412369.1 or WP_078412658.1

7. 1-(5-phosphoribosyl)-5-[(5-phosphoribosylamino)methylideneamino)imidazole-4-carboxamide isomerase (PRMICI), EC 5.3.1.16
   1-(5-Phosphoribosyl)-5-[(5-phosphoribosylamino)methylideneamino]imidazole-4-carboxamide ⇌ 5-[(5-phospho-1-deoxyribulos-1-ylamino)methylideneamino]-1-(5-phosphoribosyl)imidazole-4-carboxamide  (cytosol)
   Genes: WP_078414260.1

8. Phosphoribosylpyrophosphate synthetase (PRPPS), EC 2.7.6.1
   ATP + Alpha-D-Ribose 5-phosphate ⇌ AMP + H+ + 5-Phospho-alpha-D-ribose 1-diphosphate  (cytosol)
   Genes: WP_078414559.1

9. ATP phosphoribosyltransferase (ATPPRT), EC 2.4.2.17
   ATP + 5-Phospho-alpha-D-ribose 1-diphosphate → Diphosphate + 1-(5-Phosphoribosyl)-ATP  (cytosol)
   Genes: WP_078414264.1

10. Phosphoribosyl-ATP pyrophosphatase (PRATPP), EC 3.6.1.31
   H2O + 1-(5-Phosphoribosyl)-ATP → H+ + Diphosphate + 1-(5-Phosphoribosyl)-AMP  (cytosol)
   Genes: WP_078414258.1